Lipid IV(A) biosynthesis in Flavisolibacter ginsenosidimutans

Class: Glycolipid biosynthesis. Proteins placed by automatic annotation (unreviewed entries).

Sub-pathway: lipid IV(A) from (3R)-3-hydroxytetradecanoyl-[acyl-carrier-protein] and UDP-N-acetyl-alpha-D-glucosamine
Step 2 of 6: UDP-3-O-acyl-N-acetylglucosamine deacetylase (EC 3.5.1.108); 3-hydroxyacyl-[acyl-carrier-protein] dehydratase (EC 4.2.1.59). Genes: fabZ (FSB75_14845, A0A5B8UL08)
  a UDP-3-O-[(3R)-3-hydroxyacyl]-N-acetyl-alpha-D-glucosamine + H2O = a UDP-3-O-[(3R)-3-hydroxyacyl]-alpha-D-glucosamine + acetate [RHEA:67816]
  a (3R)-hydroxyacyl-[ACP] = a (2E)-enoyl-[ACP] + H2O [RHEA:13097]
Step 6 of 6: tetraacyldisaccharide 4'-kinase (EC 2.7.1.130). Genes: lpxK (FSB75_05495, A0A5B8UFD6)
  a lipid A disaccharide + ATP = a lipid IVA + ADP + H(+) [RHEA:67840]
